Organism: Physcomitrium patens
Source: MapMan bin assignment (MapMan 3, cosmoss V1.6)

Genes assigned to this bin (14):
Pp1s302_35V6.3, Pp1s302_35V6.2, Pp1s83_179V6.2, Pp1s302_35V6.4, Pp1s25_89V6.2, Pp1s83_179V6.1, Pp1s302_35V6.1, Pp1s148_126V6.1, Pp1s217_34V6.1, Pp1s25_10V6.1, Pp1s462_7V6.1, Pp1s25_89V6.1, Pp1s302_35V6.6, Pp1s302_35V6.5

MapMan bin: RNA > regulation of transcription > CCAAT box binding factor family, HAP3
Identifier: 27.3.15
Parent bin: RNA > regulation of transcription
